Biosynthesis of various plant secondary metabolites - Methylotuvimicrobium alcaliphilum
KEGG pathway mah00999
Organism: Methylotuvimicrobium alcaliphilum (Prokaryotes > Bacteria > other Gammaproteobacteria > Methylotuvimicrobium)
Projected from a reference pathway through KEGG orthologs, so not all of it need apply to this organism.
Class: Metabolism > Biosynthesis of other secondary metabolites

Reactions
* L-Methionine => S-Adenosyl-L-methionine. Orthophosphate + Diphosphate + S-Adenosyl-L-methionine <=> ATP + L-Methionine + H2O (R00177, EC 2.5.1.6). Catalysed by S-adenosylmethionine synthetase: metK (MEALZ_0093).
* 3-Dehydroshikimate => 3,5-Dehydroshikimate. 3-Dehydroshikimate + NADP+ <=> 3,5-Dehydroshikimate + NADPH + H+ (R12885, EC 1.1.1.25). Catalysed by shikimate dehydrogenase: aroE (MEALZ_3465).

Compounds on the reference map, across all species
S-Adenosyl-L-methionine; Acetyl-CoA; Oxaloacetate; L-Aspartate; L-Methionine; Phosphoenolpyruvate; L-Tryptophan; L-Phenylalanine; L-Tyrosine; Malonyl-CoA; Anthranilate; Agmatine; p-Coumaroyl-CoA; Chorismate; Prephenate; Caffeoyl-CoA; Geranylgeranyl diphosphate; Feruloyl-CoA; trans-Cinnamate; trans,trans-Farnesyl diphosphate; Indole; Shikimate; Coniferyl alcohol; Squalene; Bergaptol; Xanthotoxol; (S)-2,3-Epoxysqualene; 1-O-Galloyl-beta-D-glucose; 3-(2-Hydroxyphenyl)propanoate; Gallate; Scopolin; Bergapten; Scopoletin; trans-2-Hydroxycinnamate; Xanthotoxin; Isopimpinellin; Dihydrocoumarin; 3-Dehydroshikimate; 5-Hydroxyxanthotoxin; Indoleglycerol phosphate; p-Coumaroylagmatine; Pentagalloylglucose; DIMBOA-glucoside; trans-beta-D-Glucosyl-2-hydroxycinnamate; Nicotianamine; (+)-Pinoresinol; cis-2-Hydroxycinnamate; cis-beta-D-Glucosyl-2-hydroxycinnamate; Coumarin; Zeaxanthin; Dronabinol; Cannabidiol; Gramine; Hordatine A; Hordatine B; Crocetin; Crocin; beta-Amyrin; Echinocystic acid; Ginsenoside Rg1; Quillaic acid; Angelicin; Esculetin; Fraxetin; Marmesin; Psoralen; Scoparone; Umbelliferone; Deoxypodophyllotoxin; Dihydroanhydropodorhizol; Lariciresinol; Matairesinol; Cannabidiolic acid; Podophyllotoxin; 3-Hydroxyindolin-2-one; Indolin-2-one; 2'-Deoxymugineic acid; 3''-Deamino-3''-oxonicotianamine; Mugineic acid; 3-Epihydroxymugineic acid; 3-Epihydroxy-2'-deoxymugineic acid; HBOA; DIBOA; DIBOA-glucoside; Picrocrocin; Safranal; Oleanolic acid; trans-Crocetin (beta-D-glucosyl) (beta-D-gentibiosyl) ester; TRIBOA-glucoside; Isoscopoletin; Osthenol; Demethylsuberosin; Secoisolariciresinol; Feruloylagmatine; (+)-Columbianetin; Crocetin dialdehyde; (3S)-3-Hydroxycyclocitral; Dammarenediol-II; beta-D-Glucosyl crocetin; Bis(beta-D-glucosyl) crocetin; beta-D-Gentiobiosyl crocetin; Cannabigerolate; 3,5,7-Trioxododecanoyl-CoA; 2,4-Dihydroxy-6-pentylbenzoate; (-)-Lariciresinol; (-)-Pinoresinol; (+)-Secoisolariciresinol; Ginsenoside Rb1; Protopanaxadiol; Protopanaxatriol; Ginsenoside Rd; Ginsenoside Rg3; Ginsenoside F2; Ginsenoside F1; beta-Citraurin; Bursehernin; (-)-5'-Demethylyatein; Pluviatolide; 6-Hydroxyferuloyl-CoA; 3-(Aminomethyl)indole; (1H-Indol-3-yl)-N-methylmethanamine; Delta9-Tetrahydrocannabinolate; Sideretin; 2,4-Dihydroxycinnamoyl-CoA; Ginsenoside C-K; (20S)-Ginsenoside Rh2; Ginsenoside Rh1; Bergamottin; Epoxybergamottin; 6',7'-Dihydroxybergamottin; 3,5-Dehydroshikimate; 5,8-Dihydroxypsoralen; 8-Hydroxybergapten; 6,7,8-Trihydroxycoumarin; Quillaic acid 3-O-beta-D-glucuronide; Quillaic acid 3-O-beta-D-galactosyl-1,2-beta-D-glucuronide; Quillaic acid 3-O-beta-D-xylosyl-1,3-(beta-D-galactosyl-1,2)-beta-D-glucuronide; Quillaic acid 3-O-alpha-L-rhamnosyl-1,3-(beta-D-galactosyl-1,2)-beta-D-glucuronide; Quillaic acid 3-O-beta-D-xylosyl-1,3-(beta-D-galactosyl-1,2)-beta-D-glucuronide-28-O-beta-D-fucoside; Quillaic acid 3-O-alpha-L-rhamnosyl-1,3-(beta-D-galactosyl-1,2)-beta-D-glucuronide-28-O-beta-D-fucoside; Quillaic acid 3-O-beta-D-xylosyl-1,3-(beta-D-galactosyl-1,2)-beta-D-glucuronide-28-O-alpha-L-rhamnosyl-1,2-beta-D-fucoside; Quillaic acid 3-O-alpha-L-rhamnosyl-1,3-(beta-D-galactosyl-1,2)-beta-D-glucuronide-28-O-alpha-L-rhamnosyl-1,2-beta-D-fucoside; Quillaic acid 3-O-beta-D-xylosyl-1,3-(beta-D-galactosyl-1,2)-beta-D-glucuronide-28-O-beta-D-xylosyl-1,4-alpha-L-rhamnosyl-1,2-beta-D-fucoside; Quillaic acid 3-O-alpha-L-rhamnosyl-1,3-(beta-D-galactosyl-1,2)-beta-D-glucuronide-28-O-beta-D-xylosyl-1,4-alpha-L-rhamnosyl-1,2-beta-D-fucoside; Quillaic acid 3-O-beta-D-xylosyl-1,3-(beta-D-galactosyl-1,2)-beta-D-glucuronide-28-O-beta-D-xylosyl-1,3-beta-D-xylosyl-1,4-alpha-L-rhamnosyl-1,2-beta-D-fucoside; Quillaic acid 3-O-alpha-L-rhamnosyl-1,3-(beta-D-galactosyl-1,2)-beta-D-glucuronide-28-O-beta-D-xylosyl-1,3-beta-D-xylosyl-1,4-alpha-L-rhamnosyl-1,2-beta-D-fucoside; Quillaic acid 3-O-beta-D-xylosyl-1,3-(beta-D-galactosyl-1,2)-beta-D-glucuronide-28-O-beta-D-apiosyl-1,3-beta-D-xylosyl-1,4-alpha-L-rhamnosyl-1,2-beta-D-fucoside; Quillaic acid 3-O-alpha-L-rhamnosyl-1,3-(beta-D-galactosyl-1,2)-beta-D-glucuronide-28-O-beta-D-apiosyl-1,3-beta-D-xylosyl-1,4-alpha-L-rhamnosyl-1,2-beta-D-fucoside; Quillaic acid 3-O-beta-D-xylosyl-1,3-(beta-D-galactosyl-1,2)-beta-D-glucuronide 28-O-beta-D-apiosyl-1,3-beta-D-xylosyl-1,4-(beta-D-glucosyl-1,3)-alpha-L-rhamnosyl-1,2-(alpha-L-rhamnosyl-1,3)-4-O-acetyl-beta-D-fucoside

Related pathways
* Glycolysis / Gluconeogenesis; Citrate cycle (TCA cycle); Cysteine and methionine metabolism; Phenylalanine, tyrosine and tryptophan biosynthesis; Terpenoid backbone biosynthesis
